Gluconeogenesis in Arenibacter palladensis

Class: Carbohydrate biosynthesis. Proteins placed by automatic annotation (unreviewed entries).

Member: pyruvate, water dikinase (EC 2.7.9.2). Genes: SAMN03080594_102180 (A0A1M4XSW7), SAMN03080594_103253 (A0A1M5AHS9)
  pyruvate + ATP + H2O = phosphoenolpyruvate + AMP + phosphate + 2 H(+) [RHEA:11364]
Member: glucose-6-phosphate isomerase (EC 5.3.1.9). Genes: pgi (SAMN03080594_101801, A0A1M4V0L9)
  alpha-D-glucose 6-phosphate = beta-D-fructose 6-phosphate [RHEA:11816]
Member: triose-phosphate isomerase (EC 5.3.1.1). Genes: tpiA (SAMN03080594_104349, A0A1M5C2P2)
  D-glyceraldehyde 3-phosphate = dihydroxyacetone phosphate [RHEA:18585]
Member: phosphoenolpyruvate carboxykinase (ATP) (EC 4.1.1.49). Genes: pckA (SAMN03080594_101961, A0A1M4VFR5), pckA (SAMN03080594_1148, A0A1M5HDL6)
  oxaloacetate + ATP = phosphoenolpyruvate + ADP + CO2 [RHEA:18617]
Member: pyruvate carboxylase (EC 6.4.1.1). Genes: SAMN03080594_10649 (A0A1M5DE40)
  hydrogencarbonate + pyruvate + ATP = oxaloacetate + ADP + phosphate + H(+) [RHEA:20844]
